AMP biosynthesis via salvage pathway in Leifsonia naganoensis

Class: Purine metabolism. Proteins placed by automatic annotation (unreviewed entries).

Sub-pathway: AMP from ADP
Step 1 of 1: adenylate kinase (EC 2.7.4.3). Genes: adk (HNR14_002662, A0A853DVV5)
  AMP + ATP = 2 ADP [RHEA:12973]
